# Araip.KAK82 targets (part 2 of 2)

Organism: Arachis ipaensis
Source: PlantRegMap
Method: promoter motif matches that lie in conserved elements or pass the FunTFBS conservation filter

Targets with a motif in a conserved element, continued:
Araip.4ID47, Araip.KB8Y3, Araip.GI4GB, Araip.9A6T0, Araip.L5V11, Araip.GXP3N, Araip.V3GZS, Araip.F37EX, Araip.EM9HZ, Araip.K4QIB, Araip.XZ0LX, Araip.32G4J, Araip.X5M5G, Araip.60WFR, Araip.QQI9J, Araip.86BSW, Araip.0YZ6T, Araip.LVV0R, Araip.TFA7R, Araip.R5RAG, Araip.WW3XM, Araip.GXD6K, Araip.VUR5M, Araip.C07Z7, Araip.318WG,
Araip.X0SC5, Araip.MBD3G, Araip.4XQ6C, Araip.NG0MG, Araip.9WV22, Araip.4UA5D, Araip.U7YYH, Araip.V805U, Araip.J123M, Araip.6W578, Araip.6NM4G, Araip.V35VM, Araip.T3L7M, Araip.R34I7, Araip.TUQ2Y, Araip.94H7R, Araip.TH8CG, Araip.160V1, Araip.Z702R, Araip.E4KR5, Araip.S1C1Z, Araip.ZTR01, Araip.2RQ0L, Araip.LZ3BL, Araip.GJ5QE,
Araip.RD9MC, Araip.4F069, Araip.3CL97, Araip.E7R80, Araip.1U5CY, Araip.TP3FN, Araip.QDR3M, Araip.S5ADV, Araip.Q9TXX, Araip.RA9BV, Araip.GRD30, Araip.G2GUM, Araip.444ZW, Araip.X0E8P, Araip.CL35K, Araip.V6LCQ, Araip.TGL12, Araip.U0DE7, Araip.Z05ZQ, Araip.29WLV, Araip.U701X, Araip.RLW9R, Araip.0PS9V, Araip.7L1DI, Araip.5J7TE,
Araip.6N7BK, Araip.CIA8W, Araip.AJ99C, Araip.2Z1C1, Araip.KLA1L, Araip.XMK96, Araip.P89J0, Araip.ITE41, Araip.0BF56, Araip.YK172, Araip.KM0ZG, Araip.F3YQ6, Araip.TB731, Araip.72A63, Araip.9T1M7, Araip.BVD0S, Araip.0E20A, Araip.0U6EA, Araip.Q5FBC, Araip.XWA9Y, Araip.BI06T, Araip.9M3H2, Araip.BNZ9Z, Araip.3V1UN, Araip.Y26QH,
Araip.V7E0G, Araip.1S998, Araip.MIQ0Q, Araip.34GC5, Araip.W7S85, Araip.WP8Q7, Araip.360L9, Araip.TSN1E, Araip.D8S2H, Araip.T7DB7, Araip.Y3R0X, Araip.Q8K1J, Araip.Y9YGK, Araip.G1GMX, Araip.H0FRD, Araip.RZ21P, Araip.7C9F8, Araip.J2TT7, Araip.W932V, Araip.X20UM, Araip.G4U9V, Araip.63JS7, Araip.V5EVZ, Araip.P6WM6, Araip.W82XK,
Araip.VC2I3, Araip.L6NCC, Araip.GF19C, Araip.6F3UR, Araip.5L3CH, Araip.4S8L2, Araip.A1U57, Araip.LQ8RU, Araip.E6LFC, Araip.954S1, Araip.6FH8T, Araip.PW1FZ, Araip.B817E, Araip.FJG2S, Araip.9M4C5, Araip.8T0TC, Araip.818VB, Araip.Q0ACF, Araip.T7V48, Araip.4R6AS, Araip.XWH99, Araip.PA52F, Araip.0C5SJ, Araip.SHT3U, Araip.X1ZFJ,
Araip.LF0TY, Araip.FT6S7, Araip.YF1BG, Araip.914CH, Araip.P3W82, Araip.P7GLW, Araip.K32VG, Araip.31LWQ, Araip.BI7J8, Araip.LY4YJ, Araip.V5KI5, Araip.SW2WM, Araip.H3PA0, Araip.607JH, Araip.VAZ0T, Araip.WZP7E, Araip.N34M8, Araip.MW5R6, Araip.W3CBX, Araip.S43AV, Araip.GHD8H, Araip.IVP6L, Araip.M7QQB, Araip.RC1A3, Araip.U5SDE,
Araip.PF9BE, Araip.U451Y, Araip.1D55M, Araip.A2PE6, Araip.1H6XU, Araip.SD1KN, Araip.NWE5V, Araip.WZG9Z, Araip.JY0EG, Araip.7W420, Araip.14HTV, Araip.L9HT2, Araip.76E63, Araip.V2PZ0, Araip.Z4M2B, Araip.JUS5G, Araip.N8EGT, Araip.RY734, Araip.WT0DP, Araip.7G11P, Araip.Q5TN5, Araip.I113W, Araip.Y3MEG, Araip.CRZ51, Araip.5Q91Q,
Araip.L8N15, Araip.FMD15, Araip.Z1EXY, Araip.3NN3F, Araip.G1K2Q, Araip.C2IXB, Araip.Z60CR, Araip.T541N, Araip.NWG6J, Araip.VD8PY, Araip.9UR90, Araip.M7RY3, Araip.1TV32, Araip.TG9X9, Araip.5M853, Araip.ND5LY, Araip.G6I0D, Araip.T3ZQV, Araip.7K2HV, Araip.FNF5N, Araip.L41H9, Araip.LVP0T, Araip.49M9V, Araip.KL8XY, Araip.8U5LD,
Araip.VN0JI, Araip.90PFU, Araip.9CB1N, Araip.TD549, Araip.SXR6S, Araip.ZP0K9, Araip.DB8C8, Araip.39X8H, Araip.X3VWY, Araip.LUW4R, Araip.15EF2, Araip.UV5AF, Araip.A515G, Araip.SRP5E, Araip.E3728, Araip.N5HRY, Araip.TLL5M, Araip.L3CVT, Araip.TYP1U, Araip.8M6IT, Araip.9D1B8, Araip.AU62L, Araip.P6YY9, Araip.Z5773, Araip.76H2I,
Araip.1WW89, Araip.C6G0D, Araip.A0AXY, Araip.9FK30, Araip.1TK9C, Araip.H6BDK, Araip.PP9QH, Araip.877PW, Araip.JP61Y, Araip.543RJ, Araip.AW8P7, Araip.9H5ME, Araip.X9ZVN, Araip.26T6F, Araip.40IAZ, Araip.K97LY, Araip.74PVC, Araip.GB1UZ, Araip.T69DJ, Araip.0BU95, Araip.J262V, Araip.RZ9GH, Araip.IP2E4, Araip.8195A, Araip.J1S7B,
Araip.J51D9, Araip.8Y85E, Araip.0IV4X, Araip.KL1XX, Araip.NHV7V, Araip.0X7ZE, Araip.R6E21, Araip.P6T97, Araip.5012K, Araip.8PW0Z, Araip.A66K6, Araip.1VS6J, Araip.UE5VC, Araip.8MM95, Araip.X7LJN, Araip.UK3NI, Araip.Z0YP1, Araip.CK179, Araip.N2G5P, Araip.RX21A, Araip.R8M5X, Araip.ZMG0J, Araip.62RBM, Araip.Q5431, Araip.6S3DY,
Araip.K9BQM, Araip.JQ81V, Araip.5HV78, Araip.U00Z9, Araip.PVK8S, Araip.HDJ4D, Araip.0178A, Araip.G4WJC, Araip.X7U4U, Araip.978UR, Araip.TN5AU, Araip.Q9T7T, Araip.2A729, Araip.45253, Araip.S3Z4R, Araip.M37KP, Araip.F92RX, Araip.ZA0JC, Araip.B6AEB, Araip.WG870, Araip.K73PR, Araip.MF65Y, Araip.GIL07, Araip.0CI34, Araip.JBN5U,
Araip.W0R6D, Araip.L434T, Araip.JZV3C, Araip.7X70M, Araip.ESP4F, Araip.M9H9S, Araip.YC4WI, Araip.C7JYE, Araip.IML8N, Araip.2IF8M, Araip.JZ1K9, Araip.TAN4A, Araip.IFJ1K, Araip.JB4MA, Araip.S39R1, Araip.03SU2, Araip.E0ZL3, Araip.MHZ9E, Araip.CSR2X, Araip.Z47KN, Araip.4E6MH, Araip.B2CZH, Araip.NIV96, Araip.P7WZJ, Araip.S0YZI,
Araip.CM89P, Araip.D5K21, Araip.7JX0P, Araip.RRZ48, Araip.UIV1A, Araip.U2S9Q, Araip.ZIL5R, Araip.KL3B6, Araip.R7K2T, Araip.15K52, Araip.K79DU, Araip.ZVU0Z, Araip.9AX2L, Araip.VM63W, Araip.8F6W2, Araip.1Q1XN, Araip.46CC2, Araip.FD7MI, Araip.BQZ78, Araip.LQZ6P, Araip.6TL19, Araip.N5MCI, Araip.8AA3H, Araip.N2UTX, Araip.CV75M,
Araip.RQ1J5, Araip.9D6D7, Araip.989UZ, Araip.1P8NH, Araip.B4VYR, Araip.T47GF, Araip.NDM7B, Araip.MQW3B, Araip.J29L0, Araip.S41HQ, Araip.29FLU, Araip.D8KG2, Araip.KWY9B, Araip.7B62E, Araip.MR8T6, Araip.34E5E, Araip.T90L8, Araip.0B5V2, Araip.G84SY, Araip.F6D4M, Araip.M43PI, Araip.TPJ9B, Araip.DJ6EE, Araip.WD0AG, Araip.1J1QP,
Araip.FW7GM, Araip.Y6EQR, Araip.3A6UX, Araip.LT49G, Araip.05XM7, Araip.UX2HK, Araip.KS91F, Araip.NCE8R, Araip.34GI7, Araip.NY7WK, Araip.SM2A7, Araip.AE4WH, Araip.ZMB5P, Araip.Q09LN, Araip.TY4ZB, Araip.N87HP, Araip.LTL9X, Araip.A2PFN, Araip.P2WD5, Araip.GQL9T, Araip.JBD0U, Araip.V284D, Araip.EF6DR, Araip.SR9I2, Araip.CE9BB,
Araip.L85CE, Araip.HF1C0, Araip.F68SJ, Araip.X17SE, Araip.ESM1V, Araip.MJ6EI, Araip.8GW84, Araip.U5T65, Araip.54J25, Araip.M6PKM, Araip.J4KLF, Araip.SB8SB, Araip.80PBD, Araip.NA2UP, Araip.75CSJ, Araip.N8W87, Araip.PUP5G, Araip.A527M, Araip.P095Q, Araip.290GK, Araip.FFR9F, Araip.ZJ3VZ, Araip.Q3U4F, Araip.4J570, Araip.Y92IB,
Araip.024LQ, Araip.U2EM6, Araip.560IW, Araip.HH1X5, Araip.M1KE3, Araip.1SE0H, Araip.T6AN5, Araip.2CB7A, Araip.5MH5W, Araip.K890U, Araip.NW5QC, Araip.LBG1I, Araip.D2DBJ, Araip.VV59Z, Araip.CA1E1, Araip.K8KF4, Araip.L6IUS, Araip.BW3PB, Araip.V0S9Z, Araip.9S80S, Araip.9Q80L, Araip.JKW72, Araip.C7XEG, Araip.8KI3R, Araip.L2093,
Araip.KZI9D, Araip.H4V79, Araip.41G2G, Araip.G4BMM, Araip.VM0AW, Araip.S7NNV, Araip.R5GIS, Araip.VB5GM, Araip.SQN3B, Araip.VWL5T, Araip.Z7NW6, Araip.MB0R5, Araip.S75SQ, Araip.NE66Z, Araip.GGM4B, Araip.LTD8F, Araip.CHT08, Araip.7NH1K, Araip.DB6BJ, Araip.520F8, Araip.5GM3X, Araip.D3BJQ, Araip.29IJS, Araip.5HJ7H, Araip.HHC55,
Araip.GN24H, Araip.UG7YL, Araip.UT5PQ, Araip.1VN1Z, Araip.T1WWY, Araip.D5EUA, Araip.67QKV, Araip.36N3W, Araip.R2XNP, Araip.89WE8, Araip.HI4QY, Araip.CW1SE, Araip.TCC2K, Araip.1D73M, Araip.TM5WG, Araip.KX93R, Araip.KKB7D, Araip.68K5U, Araip.S7GMF, Araip.4651R, Araip.5836D, Araip.FB76I, Araip.SV39M, Araip.4J7U0, Araip.25NFE,
Araip.53007, Araip.D9BED, Araip.L3Q4J, Araip.W48PV, Araip.SG870, Araip.RHC9L, Araip.46G47, Araip.438XR, Araip.QQ9AR, Araip.UJ6B2, Araip.0Y7SZ, Araip.R6I9S, Araip.ZDE30, Araip.VBR6T, Araip.YK7C2, Araip.4Y8RE, Araip.7FJ61, Araip.KRJ6V, Araip.R5W4R, Araip.NK0VD, Araip.PNR1L, Araip.0C3W7, Araip.0P7C7, Araip.NS0VF, Araip.750HF,
Araip.9C5SU, Araip.Y0G52, Araip.2404G, Araip.H8LGQ, Araip.DQH2H, Araip.W7TM3, Araip.NGX2J, Araip.51DXI, Araip.1196H, Araip.CPB88, Araip.UD0M6, Araip.11A9H, Araip.BN3HZ, Araip.LVU2P, Araip.Q03WN, Araip.HD6HE, Araip.HKY4A, Araip.I96AN, Araip.KC42J, Araip.E03TZ, Araip.TT3Z4, Araip.4H12E, Araip.I46T7, Araip.H5RES, Araip.TB7SW,
Araip.T99DR, Araip.FRI7H, Araip.P60YZ, Araip.17KN5, Araip.618IQ, Araip.0Y0MB, Araip.AB6K1, Araip.R36GC, Araip.HC9B9, Araip.SH208, Araip.2G3MC, Araip.F92P4, Araip.RFU5U, Araip.30SVG, Araip.I2GG6, Araip.1H31M, Araip.X3DT3, Araip.UI7A5, Araip.RRM92, Araip.2I2P0, Araip.562HR, Araip.14EMX, Araip.A6QXE, Araip.I68CA, Araip.9PT7E,
Araip.654K0, Araip.G88LY, Araip.56T7N, Araip.G0DUZ, Araip.Y64TL, Araip.R53WD, Araip.0Z2J6, Araip.H9MP3, Araip.NL7BI, Araip.3280G, Araip.GBD9V, Araip.X69LT, Araip.LC5US, Araip.C9WGS, Araip.7YB9B, Araip.V645C, Araip.MJQ4U, Araip.B9QVL, Araip.M16D8, Araip.KGY3Q, Araip.VTG0Q, Araip.JG79U, Araip.5YG6R, Araip.2VK2R, Araip.33H23,
Araip.G2FC5, Araip.SXW5Q, Araip.LGP57, Araip.XX1LT, Araip.2U0H9, Araip.VVI3Z, Araip.5XT8D, Araip.W43MJ, Araip.Y2KG3, Araip.4S1KN, Araip.GHX2S, Araip.XAY87, Araip.Y6X2Y, Araip.KA626, Araip.YPX45, Araip.36J4Y, Araip.CF810, Araip.U3V28, Araip.EKC8G, Araip.F7V65, Araip.Z17SR, Araip.B5L53, Araip.2U77P, Araip.RAH0W, Araip.WW4C8,
Araip.N5XUS, Araip.F8D9E, Araip.GVP17, Araip.RFA35, Araip.LQ35J, Araip.MT85H, Araip.L8Z1N, Araip.HZM02, Araip.WIG6Z, Araip.08Q1S, Araip.D8K5Y, Araip.HF7Z2, Araip.ID1ZZ, Araip.IU61G, Araip.QN360, Araip.PJ16E, Araip.U15G0, Araip.PKN8E, Araip.WFV5Q, Araip.857W8, Araip.750AI, Araip.9JN5W, Araip.970T6, Araip.LU9H5, Araip.Q8T53,
Araip.DB4YJ, Araip.CQW3Z, Araip.W1INL, Araip.4EU78, Araip.R7T2B, Araip.67KBG, Araip.61FFX, Araip.10Z28, Araip.D1B1C, Araip.VYY21, Araip.ALT9X, Araip.K9ABC, Araip.46HFM, Araip.RQ5UA, Araip.007QB, Araip.U0J7M, Araip.G1LAC, Araip.AS3YV, Araip.L4H9I, Araip.WA3C2, Araip.GYF30, Araip.JLE70, Araip.SW8T1, Araip.C8XD3, Araip.MVL6W,
Araip.21SG0, Araip.WEZ1Z, Araip.997JK, Araip.L3H88, Araip.N79HS, Araip.03WTF, Araip.45JEL, Araip.FI8JJ, Araip.KW9IW, Araip.3VS2F, Araip.APP5N, Araip.50WPX, Araip.D6Q60, Araip.ANL75, Araip.T3S70, Araip.DL48V, Araip.686TC, Araip.65ILZ, Araip.DZ7SB, Araip.GPN3I, Araip.S2J45, Araip.9JG3Y, Araip.P3X4Z, Araip.LUT50, Araip.A8SPT,
Araip.6ZI5U, Araip.D7MXM, Araip.6983Z, Araip.K34KC, Araip.IW1QB, Araip.9353U, Araip.64E4D, Araip.WH3ZH, Araip.PE92M, Araip.EFJ61, Araip.YT0BK, Araip.L5UFI, Araip.Z19L1, Araip.PVK7D, Araip.M15ST, Araip.5DK4S, Araip.2D5JR, Araip.ZEF2F, Araip.22RE4, Araip.KR02V, Araip.SUJ0Y, Araip.DK2ZH, Araip.B4PWA, Araip.NN4UF, Araip.D92AK,
Araip.DK9DJ, Araip.M02FS, Araip.YD4UT, Araip.NNJ4A, Araip.220UP, Araip.611RV, Araip.KDH9N, Araip.XI1AM, Araip.493E4, Araip.6BB3M, Araip.N4R7Y, Araip.VNH9W, Araip.81P3X, Araip.G2G14, Araip.RH0HE, Araip.Z8XGI, Araip.XID2G, Araip.Q7QMB, Araip.DM6MI, Araip.SIT7R, Araip.R01M1, Araip.NH9ZF, Araip.56M91, Araip.3E86P, Araip.ES7KC,
Araip.EB7GH, Araip.87AEW, Araip.BIY7X, Araip.X3RA2, Araip.I3Z8V, Araip.K0ECG, Araip.I8VD8, Araip.700JM, Araip.Q8S7Q, Araip.BR64V, Araip.WG7RT, Araip.94H0T, Araip.3D0UR, Araip.0T3KZ, Araip.JS9E0, Araip.T2GD9, Araip.WT3SV, Araip.2R8F4, Araip.79EXV, Araip.LBW0X, Araip.HB0PG, Araip.N2LA6, Araip.J06IE, Araip.S4N03, Araip.620ZB,
Araip.KPA97, Araip.V01G3, Araip.WUY3S, Araip.M268M, Araip.R0KMB, Araip.U7ABL, Araip.EUM2S, Araip.XB2RF, Araip.31H00, Araip.0F5DZ, Araip.I2M0Y, Araip.G8F4I, Araip.N2HP9, Araip.H9YL4, Araip.5XH6P, Araip.XCB67, Araip.KBA16, Araip.DLV9F, Araip.U4FAI, Araip.SI2D9, Araip.LWS1N, Araip.EDF1T, Araip.S8H7F, Araip.MI2SQ, Araip.5LE78,
Araip.02H3W, Araip.QRT3N, Araip.BG7WZ, Araip.6098Q, Araip.U3PCH, Araip.V9RIN, Araip.9X99T, Araip.ZI6SJ, Araip.I1474, Araip.MMV43, Araip.433N9, Araip.P94LC, Araip.H9PHT, Araip.P53QL, Araip.MJU6Y, Araip.X8TMK, Araip.CT12L, Araip.P3T9T, Araip.I5637, Araip.965E5, Araip.CV7HW, Araip.6FU1K, Araip.IB499, Araip.5U5QN, Araip.G0MKK,
Araip.156Q8, Araip.32AS0, Araip.3F77H, Araip.J7VJJ, Araip.UN61H, Araip.2G0E8, Araip.FH16V, Araip.07K6B, Araip.MY16C, Araip.RMX8U, Araip.95PC4, Araip.HGW1G, Araip.49GZ0, Araip.77UV5, Araip.YN2H3, Araip.Z3DP0, Araip.PHK2E, Araip.D0RQH, Araip.K7HA1, Araip.4HK9X, Araip.YW7EV, Araip.SE5UK, Araip.V2Q0E, Araip.GL0XQ, Araip.Y6RQP,
Araip.7YJ6V, Araip.2A8ZS, Araip.02LQ0, Araip.B40NP, Araip.JK9KE, Araip.S016J, Araip.A1X3Q, Araip.2V326, Araip.2C4GY, Araip.ADB6Z, Araip.5MI1Y, Araip.9NQ1F, Araip.2RW57, Araip.Z4SA7, Araip.XVS2X, Araip.BN787, Araip.74F08, Araip.B0N45, Araip.PE0QG, Araip.U24BE, Araip.G58YB, Araip.L3XV2, Araip.HL8T1, Araip.81Q5V, Araip.ZL743,
Araip.8IP06, Araip.HGD3E, Araip.X0LRL, Araip.X6HEP, Araip.GXP3H, Araip.E9YJ3, Araip.6ZF0E, Araip.3M4BC, Araip.R8LNG, Araip.KF4YH, Araip.43DCR, Araip.ZY79X, Araip.SD3NU, Araip.9AS7M, Araip.WPE0Z, Araip.9RU7M, Araip.R7H4U, Araip.DE8MF, Araip.5D7EK, Araip.H3Z4B, Araip.3TC6E, Araip.G409Y, Araip.2D3N5, Araip.S31HP, Araip.H2B2B,
Araip.M8XLR, Araip.CV94V, Araip.8X2GG, Araip.GN34D, Araip.UJ6CM, Araip.FGM9R, Araip.KLE92, Araip.W2ENF, Araip.F6G6S, Araip.59L2B, Araip.927V1, Araip.S5IN3, Araip.F0NH9, Araip.VG0H6, Araip.H3ANA, Araip.IE18R, Araip.I2MCD, Araip.K6QDQ, Araip.XND06, Araip.D1E07, Araip.P6CE7, Araip.A2UWQ, Araip.5YM5M, Araip.RPV0Z, Araip.5E7AX,
Araip.H1W3S, Araip.QY1I3, Araip.W0E3Z, Araip.IFP77, Araip.8E3V3, Araip.AA0NE, Araip.A9YXZ, Araip.M95I6, Araip.BFM45, Araip.GSQ58, Araip.SWJ2N, Araip.YLS1F, Araip.N54GH, Araip.3RV12, Araip.JH4AN, Araip.7V2M5, Araip.QYM9W, Araip.XG1QH, Araip.HWR4Z, Araip.HKY3P, Araip.GCJ0X, Araip.BSL13, Araip.T3E7Q, Araip.CSZ5I, Araip.G33UP,
Araip.XPK3R, Araip.VLY23, Araip.386PW, Araip.GHY0P, Araip.B4DCW, Araip.VG9KJ, Araip.0P7RI, Araip.P02AI, Araip.L1T1H, Araip.XRI34, Araip.K3BNF, Araip.42ZS4, Araip.54XF5, Araip.B6VRK, Araip.FJE3M, Araip.7N70L, Araip.XXE31, Araip.6IR1T, Araip.G4AXZ, Araip.80S6K, Araip.N48H8, Araip.E23GM, Araip.RWC6Y, Araip.DSY57, Araip.VKU4A,
Araip.NCD97, Araip.K5QUX, Araip.Q67PW, Araip.V8EYC, Araip.8A8CL, Araip.I85WR, Araip.YN5F9, Araip.A2Q2S, Araip.0L6CE, Araip.N2G96, Araip.6125S, Araip.SMP1A, Araip.SS0WT, Araip.8T4WW, Araip.P2PYR, Araip.QB13B, Araip.B594V, Araip.R1QL1, Araip.TYC50, Araip.W013V, Araip.M6JV5, Araip.HT0UB, Araip.9A02E, Araip.61HR0, Araip.9D5ER,
Araip.H61BH, Araip.V2C5J, Araip.14NBL, Araip.88WV2, Araip.0RS31, Araip.S3HA0, Araip.3SL7S, Araip.89KHI, Araip.2P7BE, Araip.ILI3K, Araip.BHM77, Araip.Q6ZT8, Araip.UT1GL, Araip.SKR9D, Araip.7TI78, Araip.WZ2Y5, Araip.M2PIY, Araip.5E3JX, Araip.YFN5K, Araip.WCW62, Araip.T61X4, Araip.47LG0, Araip.U0RGK, Araip.YS8A5, Araip.Y6QH4,
Araip.Q6V99, Araip.IGG5L, Araip.BR51T, Araip.WV71B, Araip.M0N7G, Araip.11N45, Araip.GX2KE, Araip.EFD0X, Araip.UR3AF, Araip.PU0FS, Araip.MJJ8M, Araip.L4RDY, Araip.09U9X, Araip.ANU1V, Araip.10W50, Araip.YJF57, Araip.4HU2G, Araip.G3BKP, Araip.F83CP, Araip.RT14Y, Araip.D3JC1, Araip.FI0I1, Araip.60W7X, Araip.KI0JS, Araip.93JWP,
Araip.F6SVZ, Araip.Y8JCL, Araip.06TYZ, Araip.RP4NC, Araip.P9L37, Araip.T0JCM, Araip.277V7, Araip.NI3BX, Araip.7D3HD, Araip.D8U3T, Araip.M6UH7, Araip.XN4A2, Araip.U23SP, Araip.R70ID, Araip.UN8CP, Araip.H9KA9, Araip.7P7D7, Araip.LE1H1, Araip.BL2WM, Araip.IJ5LF, Araip.85DUV, Araip.WHD06, Araip.S9EB1, Araip.L0PRC, Araip.CAF5B,
Araip.BL33W, Araip.4D681, Araip.B6JY4, Araip.R9GV6, Araip.0618W, Araip.2I7TW, Araip.9WL53, Araip.68P4Q, Araip.24HPG, Araip.EH7D6, Araip.GA7CT, Araip.XZE7W, Araip.N8I4R, Araip.IDJ8V, Araip.DTX37, Araip.YW7EE, Araip.4908S, Araip.4883C, Araip.G1NKU, Araip.TU4HL, Araip.1F19V, Araip.76C4P, Araip.E51LL, Araip.TL7XN, Araip.NGD50,
Araip.L1TDI, Araip.1F0LK, Araip.BS0L7, Araip.L1PEE, Araip.W8189, Araip.BZ8SM, Araip.H2VQG, Araip.Y7NIY, Araip.T32GV, Araip.Q2R8P, Araip.S8SNJ, Araip.A58ZT, Araip.VU7DU, Araip.25B03, Araip.65H6H, Araip.738PA, Araip.N38KY, Araip.RF7PV, Araip.R9EZV, Araip.V7Z56, Araip.7827F, Araip.90BCU, Araip.V4I5J, Araip.0QJ9H, Araip.9B2HY,
Araip.26UZY, Araip.U1NLD, Araip.V2R6Y, Araip.VBD8A, Araip.C397D, Araip.MW2PE, Araip.53C4X, Araip.SBB73, Araip.I5TNM, Araip.LI1DI, Araip.I4558, Araip.66SUB, Araip.D6G4F, Araip.43N61, Araip.2YE6G, Araip.I1815, Araip.ZI7LB, Araip.XW0NB, Araip.C24M3, Araip.VAM58, Araip.I6LH9, Araip.XT9R4, Araip.XYK61, Araip.E58R7, Araip.Y6Y6Q,
Araip.JDU83, Araip.E7V5R, Araip.8WD7X, Araip.3MN07, Araip.R8Q9J, Araip.N0AK4, Araip.72R6F, Araip.1U1PJ, Araip.NX83U, Araip.I7QPS, Araip.CMJ7K, Araip.3YS8U, Araip.JH3R0, Araip.Q8RZ8, Araip.1K4XV, Araip.165AU, Araip.64QBQ, Araip.FQZ5N, Araip.GAY3H, Araip.BP6MA, Araip.ZEQ62, Araip.T9QZJ, Araip.VZ8TW, Araip.QQ6RN, Araip.428N7,
Araip.A9ZL2, Araip.N7W4G, Araip.5N6PD, Araip.T09RD, Araip.N149T, Araip.50ZWA, Araip.YYX61, Araip.0WQ3I, Araip.J1950, Araip.U4R4L, Araip.660FN, Araip.J54X0, Araip.ZEQ0E, Araip.73KNR, Araip.72N6Y, Araip.27NWE, Araip.GU914, Araip.RT6FK, Araip.9A55W, Araip.W3HRA, Araip.BVG6R, Araip.LJ0WC, Araip.H5JKU, Araip.PM7B4, Araip.77QS1,
Araip.0W3FE, Araip.LZ3ZJ, Araip.5F3C7, Araip.85XCQ, Araip.7XL5W, Araip.EPG9T, Araip.P152R, Araip.TUV2T, Araip.WW4BP, Araip.UC4CT, Araip.84ACM, Araip.1SZ7Q, Araip.A753G, Araip.DXH05, Araip.DR0W7, Araip.79FKI, Araip.054KN, Araip.9HW4M, Araip.A9H3K, Araip.15I1Q, Araip.T7YS7, Araip.68U1P, Araip.ENB6Y, Araip.SKG82, Araip.LR9VJ,
Araip.Z1CCL, Araip.44DMF, Araip.ZC7KD, Araip.59RAM, Araip.PS83Q, Araip.T656T, Araip.1LA75, Araip.FSZ22, Araip.22BPB, Araip.C1EVE, Araip.28XCG, Araip.E2PG2, Araip.JR7JD, Araip.65AHE, Araip.28600, Araip.FB3KF, Araip.P3BCU, Araip.XU8SC, Araip.JPM6V, Araip.Y1FTM, Araip.A8W92, Araip.WQG5H, Araip.I7QC8, Araip.AWX8Y, Araip.82DPQ,
Araip.930L7, Araip.Q6406, Araip.W78MR, Araip.DE4JR, Araip.5IS5A, Araip.I3NGD, Araip.X7Z10, Araip.HB9KC, Araip.1JZ0D, Araip.7B70S, Araip.ZA2G7, Araip.13VTA, Araip.333ZF, Araip.TKQ3Z, Araip.13ZLS, Araip.WP0UJ, Araip.90W62, Araip.D55LI, Araip.URC0Q, Araip.NP1ZI, Araip.AB4YY, Araip.TQ31F, Araip.5H547, Araip.84GTS, Araip.2Y029,
Araip.P87L9, Araip.37H3E, Araip.E2AI3, Araip.93FH8, Araip.2V2JU, Araip.X3SGB, Araip.WJL14, Araip.UJT36, Araip.B0ECC, Araip.65II6, Araip.4NC09, Araip.FK103, Araip.RB18C, Araip.4D92M, Araip.ZL4W1, Araip.LUZ5E, Araip.YU7BP, Araip.I3K8J, Araip.929YK, Araip.B5SY3, Araip.QL5HT, Araip.FR2GZ, Araip.DY0VU, Araip.ZK7F1, Araip.6H516,
Araip.1Z7ZW, Araip.UR5EQ, Araip.T8U1E, Araip.L89G5, Araip.F50TT, Araip.J0010, Araip.Z6BHD, Araip.FCR1J, Araip.Q1NLX, Araip.YBJ1A, Araip.3PM5L, Araip.B8YL1, Araip.Q76BZ, Araip.H6PIB, Araip.II1EI, Araip.LW83W, Araip.PI5NS, Araip.29FD2, Araip.86MAL, Araip.L8K4F, Araip.7LD9B, Araip.843IW, Araip.75B8T, Araip.X9PEU, Araip.L1MJA,
Araip.4DP2E, Araip.97J70, Araip.J3Y4W, Araip.EQB9T, Araip.ZHB13, Araip.9A4Q4, Araip.L2A6C, Araip.I6EMY, Araip.MQ46H, Araip.H8PD8, Araip.MD47V, Araip.UW3VD, Araip.W3TWU, Araip.S8JEE, Araip.7G4BN, Araip.ZJ4FA, Araip.J3L0S, Araip.01AT6, Araip.KR879, Araip.M15X7, Araip.155L3, Araip.Q7CA9, Araip.JI6RK, Araip.DM29G, Araip.YI4D6,
Araip.4M43Y, Araip.FV5CP, Araip.KDK6H, Araip.JEA3Z, Araip.B8DGY, Araip.UHR96, Araip.7KZ68, Araip.L4FI7, Araip.5D9GX, Araip.ZWZ8M, Araip.1ZZ8Q, Araip.F3SVI, Araip.E5CV0, Araip.7T58U, Araip.FI5UZ, Araip.M2G3P, Araip.KUG1C, Araip.AEB78, Araip.B73E0, Araip.2JH3B, Araip.Q2Z6R, Araip.KC5UM, Araip.N24RQ, Araip.V9ZNY, Araip.II40B,
Araip.P95A6, Araip.DAU70, Araip.12YZL, Araip.Y07A4, Araip.NVY07, Araip.TQ173, Araip.M7KCZ, Araip.H13DK, Araip.B7X9J, Araip.N2CZD, Araip.EKZ7I, Araip.DM1WM, Araip.CSV1L, Araip.79PKL, Araip.KU4XK, Araip.I9R8D, Araip.SW1X0, Araip.JXN07, Araip.KX9AL, Araip.D1IT3, Araip.RQN0M, Araip.CWJ8Y, Araip.VL7Z8, Araip.RB49F, Araip.9208M,
Araip.Z3RDC, Araip.X6TNY, Araip.D1KMK, Araip.05GPA, Araip.VH4U5, Araip.UA932, Araip.R8J7P, Araip.WAG44, Araip.3V6WV, Araip.XF870, Araip.WT55S, Araip.R6SL8, Araip.6KE2F, Araip.KLZ0I, Araip.11TYZ, Araip.Z0NYN, Araip.DD35U, Araip.V2YLR, Araip.4C13U, Araip.Q2WY6, Araip.E5CFM, Araip.Q75U4, Araip.E26HH, Araip.QZU8U, Araip.FD85Q,
Araip.FQ02Y, Araip.L6UXW, Araip.Z2GVC, Araip.9Y85X, Araip.G07GI, Araip.0D7B5, Araip.04Y8B, Araip.JG9W3, Araip.0501Y, Araip.XP3B6, Araip.5HP4H, Araip.43P31, Araip.ZZ5S6, Araip.U92GW, Araip.JFB12, Araip.MC2EM, Araip.3R88A, Araip.X5FWF, Araip.P2E78, Araip.4L2RH, Araip.T41UH, Araip.NEM0P, Araip.7J9JU, Araip.GHK6Z, Araip.Z35UT,
Araip.3V93V, Araip.LUP74, Araip.IM1EJ, Araip.49X50, Araip.XU6JM, Araip.3YI3V, Araip.UK6L4, Araip.E490N, Araip.YYL10, Araip.ZKH0K, Araip.R1BCW, Araip.CG9IF, Araip.A1DLA, Araip.E5PIG, Araip.MS6UX, Araip.E82PA, Araip.Z7AHD, Araip.Q5JGE, Araip.W6G50, Araip.7K2B7, Araip.QR5SQ, Araip.Z8XHF, Araip.83LYV, Araip.YIX0R, Araip.EW0MC,
Araip.I7BYB, Araip.YPK5N, Araip.AWR9N, Araip.2M20Z, Araip.RR7BI, Araip.14067, Araip.JE8NB, Araip.Y99NT, Araip.B3L5C, Araip.61NRP, Araip.2NY0M, Araip.64DU2, Araip.D8XCD, Araip.Z3DDK, Araip.68UDD, Araip.5U7G7, Araip.2E5U0, Araip.PGJ1K, Araip.9H8RU, Araip.EGG9T, Araip.91QWE, Araip.39HX7, Araip.A0YGN, Araip.C7RM4, Araip.2R031,
Araip.L5RT4, Araip.659LA, Araip.QVJ1V, Araip.NP2N9, Araip.X4BWJ, Araip.41I3N, Araip.MA4PK, Araip.L3XDM, Araip.P6IS4, Araip.L7QCH, Araip.46QJW, Araip.3GL1S, Araip.56PXP, Araip.8508H, Araip.ARJ2W, Araip.5MC2N, Araip.R05U5, Araip.E1EX9, Araip.MLW7G, Araip.HIP50, Araip.03Q00, Araip.KXH1R, Araip.9HR46, Araip.F1N88, Araip.627JR,
Araip.QBP0N, Araip.29G0V, Araip.91RV8, Araip.H9IW2, Araip.TP226, Araip.GT49W, Araip.0RR55, Araip.3L2I8, Araip.7J8JT, Araip.LV1T4, Araip.9Y0KF, Araip.WB4M6, Araip.7Q03W, Araip.M9G1F, Araip.VZ3CT, Araip.47BVW, Araip.CW8LJ, Araip.FGD4N, Araip.IHS0X, Araip.Z789E, Araip.C3VF2, Araip.0N9JC, Araip.20W9R, Araip.40NG2, Araip.IU0JV,
Araip.908CT, Araip.N0NQI, Araip.704CD, Araip.TYP6R, Araip.19KXY, Araip.H6W7F, Araip.M32YC, Araip.B0EXC, Araip.J2UGU, Araip.J5FN4, Araip.LC7HI, Araip.63VF8, Araip.Z32X2, Araip.95AUD, Araip.B5K62, Araip.L9ALF, Araip.N8BN3, Araip.SD7LP, Araip.KL33S, Araip.0B1Y9, Araip.TK8K9, Araip.ILM7Y, Araip.HSJ2F, Araip.H87IF, Araip.U4YSD,
Araip.1D0VV, Araip.L5JPH, Araip.L4VBH, Araip.3S8HT, Araip.8D0IJ
